D-alanine biosynthesis in Acrocarpospora pleiomorpha

Class: Amino-acid biosynthesis. Proteins placed by automatic annotation (unreviewed entries).

Sub-pathway: D-alanine from L-alanine
Step 1 of 1: alanine racemase (EC 5.1.1.1). Genes: alr (Aple_099570, A0A5M3Y6E4)
  L-alanine = D-alanine [RHEA:20249]
